Organism: Sphingomonas pseudosanguinis. Proteins placed by automatic annotation (unreviewed entries).

Sub-pathway: thiamine phosphate from 4-amino-2-methyl-5-diphosphomethylpyrimidine and 4-methyl-5-(2-phosphoethyl)-thiazole
Step 1 of 1: thiamine phosphate synthase (EC 2.5.1.3). Genes: thiE (GGR48_001622, A0A7W6A8L3)
  2-(2-carboxy-4-methylthiazol-5-yl)ethyl phosphate + 4-amino-2-methyl-5-(diphosphooxymethyl)pyrimidine + 2 H(+) = thiamine phosphate + CO2 + diphosphate [RHEA:47848]
  2-[(2R,5Z)-2-carboxy-4-methylthiazol-5(2H)-ylidene]ethyl phosphate + 4-amino-2-methyl-5-(diphosphooxymethyl)pyrimidine + 2 H(+) = thiamine phosphate + CO2 + diphosphate [RHEA:47844]
  4-methyl-5-(2-phosphooxyethyl)-thiazole + 4-amino-2-methyl-5-(diphosphooxymethyl)pyrimidine + H(+) = thiamine phosphate + diphosphate [RHEA:22328]

Sub-pathway: thiamine diphosphate from thiamine phosphate
Step 1 of 1: thiamine-phosphate kinase (EC 2.7.4.16). Genes: thiL (GGR48_000215, A0A7W6F1K8)
  thiamine phosphate + ATP = thiamine diphosphate + ADP [RHEA:15913]

Not placed at a step:
Member: phosphomethylpyrimidine synthase (EC 4.1.99.17). Genes: thiC (GGR48_002949, A0A7W6ADZ6)
  5-amino-1-(5-phospho-beta-D-ribosyl)imidazole + S-adenosyl-L-methionine = 4-amino-2-methyl-5-(phosphooxymethyl)pyrimidine + CO + 5'-deoxyadenosine + formate + L-methionine + 3 H(+) [RHEA:24840]
Member: thiazole synthase (EC 2.8.1.10). Genes: thiG (GGR48_002510, A0A7W6AB42)
  [ThiS sulfur-carrier protein]-C-terminal-Gly-aminoethanethioate + 2-iminoacetate + 1-deoxy-D-xylulose 5-phosphate = [ThiS sulfur-carrier protein]-C-terminal Gly-Gly + 2-[(2R,5Z)-2-carboxy-4-methylthiazol-5(2H)-ylidene]ethyl phosphate + 2 H2O + H(+) [RHEA:26297]
Other members. Genes: GGR48_002897 (A0A7W6AH22)

Pathway: thiamine diphosphate biosynthesis (cofactor biosynthesis) in Sphingomonas pseudosanguinis.
